EMBL GEMs Idiomarina sediminum DSM 21906: Pentose phosphate pathway
Organism: Idiomarina sediminum DSM 21906
7 reactions and 5 genes.
The model file names no subsystems; reactions are grouped by the subsystem or pathway that their identifiers have in BiGG, VMH, KEGG or MetaCyc, so a group may be only a fragment of its pathway.

1. Glucose 6 phosphate isomerase (G6PI), EC 5.3.1.9
   D-Glucose 6-phosphate ⇌ Beta D glucose 6 phosphate  (cytosol)
   Genes: WP_026861611.1

2. Ribose-5-phosphate isomerase (RPI), EC 5.3.1.6
   Alpha-D-Ribose 5-phosphate ⇌ D-Ribulose 5-phosphate  (cytosol)
   Genes: WP_026860922.1

3. Ribulose 5-phosphate 3-epimerase (RPE), EC 5.1.3.1
   D-Ribulose 5-phosphate ⇌ D-Xylulose 5-phosphate  (cytosol)
   Genes: WP_026860707.1

4. Transketolase (TKT1), EC 2.2.1.1
   Alpha-D-Ribose 5-phosphate + D-Xylulose 5-phosphate ⇌ Glyceraldehyde 3-phosphate + Sedoheptulose 7-phosphate  (cytosol)
   Genes: WP_026860826.1

5. Transketolase (TKT2), EC 2.2.1.1
   D-Erythrose 4-phosphate + D-Xylulose 5-phosphate ⇌ D-Fructose 6-phosphate + Glyceraldehyde 3-phosphate  (cytosol)
   Genes: WP_026860826.1

6. Phosphofructokinase (s7p) (PFK_3), EC 2.7.1.11
   ATP + Sedoheptulose 7-phosphate → ADP + H+ + Sedoheptulose 1,7-bisphosphate  (cytosol)
   Genes: WP_084616797.1

7. Sedoheptulose-bisphosphatase (SBP), EC 3.1.3.37
   H2O + Sedoheptulose 1,7-bisphosphate → Phosphate + Sedoheptulose 7-phosphate  (cytosol)

Genes: WP_026861611.1, WP_084616797.1, WP_026860707.1, WP_026860922.1, WP_026860826.1